Inositol phosphate metabolism - Alcaligenes faecalis ZD02
KEGG pathway afa00562
Organism: Alcaligenes faecalis ZD02 (Prokaryotes > Bacteria > Betaproteobacteria > Alcaligenes)
Derived from the reference map by orthology, which does not show that the pathway is active here.
Class: Metabolism > Carbohydrate metabolism

## Reactions
* 1D-myo-Inositol 3-phosphate => myo-Inositol. 1D-myo-Inositol 3-phosphate + H2O <=> myo-Inositol + Orthophosphate (R01187, EC 3.1.3.25). Catalysed by myo-inositol-1(or 4)-monophosphatase: UZ73_05810, UZ73_06625.
* 1-Phosphatidyl-D-myo-inositol => Inositol 1-phosphate. 1-Phosphatidyl-D-myo-inositol + H2O <=> Inositol 1-phosphate + 1,2-Diacyl-sn-glycerol (R03332, EC 3.1.4.3). Catalysed by phospholipase C: UZ73_04560, UZ73_14080.
* Inositol 1-phosphate => myo-Inositol. Inositol 1-phosphate + H2O <=> myo-Inositol + Orthophosphate (R01185, EC 3.1.3.25). Catalysed by myo-inositol-1(or 4)-monophosphatase: UZ73_05810, UZ73_06625.
* 3-Oxopropanoate => Acetyl-CoA. 3-Oxopropanoate + CoA + NAD+ <=> Acetyl-CoA + CO2 + NADH + H+ (R00705, EC 1.2.1.18, 1.2.1.27). Catalysed by malonate-semialdehyde dehydrogenase (acetylating) / methylmalonate-semialdehyde dehydrogenase: UZ73_01345, UZ73_03225, UZ73_17300.
* 3-Oxopropanoate => Acetyl-CoA. 3-Oxopropanoate + CoA + NADP+ <=> Acetyl-CoA + CO2 + NADPH + H+ (R00706, EC 1.2.1.18). Catalysed by malonate-semialdehyde dehydrogenase (acetylating) / methylmalonate-semialdehyde dehydrogenase: UZ73_01345, UZ73_03225, UZ73_17300.
* Glycerone phosphate => D-Glyceraldehyde 3-phosphate. D-Glyceraldehyde 3-phosphate <=> Glycerone phosphate (R01015, EC 5.3.1.1). Catalysed by triosephosphate isomerase (TIM): UZ73_03650.
* myo-Inositol 4-phosphate => myo-Inositol. myo-Inositol 4-phosphate + H2O <=> myo-Inositol + Orthophosphate (R01186, EC 3.1.3.25). Catalysed by myo-inositol-1(or 4)-monophosphatase: UZ73_05810, UZ73_06625.
